Organism: Nonlabens tegetincola. Proteins placed by automatic annotation (unreviewed entries).

Other members. Genes: efp (JCM19294_85, A0A090Q3A7)

Pathway: polypeptide chain elongation (protein biosynthesis) in Nonlabens tegetincola.
